A KEGG organism pathway
Organism: Shewanella acanthi (Prokaryotes > Bacteria > other Gammaproteobacteria > Shewanella)
The steps and any description are KEGG's general ones. This genome's genes are matched to them by orthology.
Only part of this genome's gene assignments is listed here.

Reaction sequence 1:
Step 1: Acetyl-CoA <=> Acetyl phosphate. Acetyl-CoA + Orthophosphate <=> CoA + Acetyl phosphate (R00230, EC 2.3.1.8). Catalysed by phosphate acetyltransferase: pta (K0H61_06615).
Step 2: Acetyl phosphate <=> Acetate. ATP + Acetate <=> ADP + Acetyl phosphate (R00315, EC 2.7.2.1). Catalysed by acetate kinase: ackA (K0H61_06620).

Further reactions:
  L-Glutamate => 2-Oxoglutarate. L-Glutamate + NAD+ + H2O <=> 2-Oxoglutarate + Ammonia + NADH + H+ (R00243, EC 1.4.1.2). Catalysed by glutamate dehydrogenase: K0H61_07755.
  Taurine => 5-L-Glutamyl-taurine. (5-L-Glutamyl)-peptide + Taurine <=> Peptide + 5-L-Glutamyl-taurine (R01687, EC 2.3.2.2). Catalysed by gamma-glutamyltranspeptidase / glutathione hydrolase: ggt (K0H61_10490), ggt (K0H61_14880).
  L-Alanine <=> Pyruvate. L-Alanine + NAD+ + H2O <=> Pyruvate + Ammonia + NADH + H+ (R00396, EC 1.4.1.1). Catalysed by alanine dehydrogenase: ald (K0H61_09590).

This pathway is Taurine and hypotaurine metabolism - Shewanella acanthi.
KEGG pathway sach00430
Class: Metabolism > Metabolism of other amino acids

Modules complete in this genome:
  Phosphate acetyltransferase-acetate kinase pathway, acetyl-CoA => acetate (M00579)
